Pathway: beta-Alanine metabolism - Thioflavicoccus mobilis
KEGG pathway tmb00410
Organism: Thioflavicoccus mobilis (Prokaryotes > Bacteria > other Gammaproteobacteria > Thioflavicoccus)
Genes are placed on KEGG's reference pathway by orthology. The organism may not use every step.
Class: Metabolism > Metabolism of other amino acids

## Reactions
  beta-Alanine => Pantothenate. ATP + (R)-Pantoate + beta-Alanine <=> AMP + Diphosphate + Pantothenate (R02473, EC 6.3.2.1). Catalysed by pantoate--beta-alanine ligase: Thimo_3513.
  L-Aspartate => beta-Alanine. L-Aspartate <=> beta-Alanine + CO2 (R00489, EC 4.1.1.11, 4.1.1.15). Catalysed by aspartate 1-decarboxylase: Thimo_3514; glutamate decarboxylase: Thimo_1405.
